Pathway: Pyrimidine metabolism - Kwoniella bestiolae
KEGG pathway kbi00240
Organism: Kwoniella bestiolae (Eukaryotes > Fungi > Basidiomycetes > Tremellomycetes)
The steps and any description are KEGG's general ones. This genome's genes are matched to them by orthology.
Class: Metabolism > Nucleotide metabolism

De novo pyrimidine biosynthesis, glutamine (+ PRPP) => UMP (module M00051, complete in this genome)
Step 1: L-Glutamine => Carbamoyl phosphate. 2 ATP + L-Glutamine + HCO3- + H2O <=> 2 ADP + Orthophosphate + L-Glutamate + Carbamoyl phosphate (R00575, EC 6.3.5.5). Catalysed by carbamoyl-phosphate synthase large subunit: I302_104545 (30207650); carbamoyl-phosphate synthase small subunit: I302_100642 (30208415); carbamoyl-phosphate synthase / aspartate carbamoyltransferase: I302_107802 (30210857).
Step 2: Carbamoyl phosphate => N-Carbamoyl-L-aspartate. Carbamoyl phosphate + L-Aspartate <=> Orthophosphate + N-Carbamoyl-L-aspartate (R01397, EC 2.1.3.2). Catalysed by carbamoyl-phosphate synthase / aspartate carbamoyltransferase: I302_107802.
Step 3: N-Carbamoyl-L-aspartate <=> (S)-Dihydroorotate. (S)-Dihydroorotate + H2O <=> N-Carbamoyl-L-aspartate (R01993, EC 3.5.2.3). Catalysed by dihydroorotase: I302_103005 (30206100).
Step 4: (S)-Dihydroorotate <=> Orotate. (S)-Dihydroorotate + Quinone <=> Orotate + Hydroquinone (R01868, EC 1.3.5.2). Catalysed by dihydroorotate dehydrogenase: I302_104132 (30207239).
Step 5: Orotate + 5-Phospho-alpha-D-ribose 1-diphosphate <=> Orotidine 5'-phosphate. Orotidine 5'-phosphate + Diphosphate <=> Orotate + 5-Phospho-alpha-D-ribose 1-diphosphate (R01870, EC 2.4.2.10). Catalysed by orotate phosphoribosyltransferase: I302_108431 (30211594).
Step 6: Orotidine 5'-phosphate => UMP. Orotidine 5'-phosphate <=> UMP + CO2 (R00965, EC 4.1.1.23). Catalysed by orotidine-5'-phosphate decarboxylase: I302_109145 (30212690).

Pyrimidine deoxyribonucleotide biosynthesis, UDP => dTTP (module M00938, complete in this genome)
Step 1: UDP => dUDP. dUDP + Thioredoxin disulfide + H2O <=> Thioredoxin + UDP (R02018, EC 1.17.4.1). Catalysed by ribonucleoside-diphosphate reductase subunit M1: I302_107639 (30211021); ribonucleoside-diphosphate reductase subunit M2: I302_103517 (30206617), I302_108591 (30212128).
Step 2: dUDP <=> dUTP. ATP + dUDP <=> ADP + dUTP (R02331, EC 2.7.4.6). Catalysed by nucleoside-diphosphate kinase: I302_100480 (30208252), I302_109088 (30212632).
Step 3: dUTP => dUMP. dUTP + H2O <=> dUMP + Diphosphate (R02100, EC 3.6.1.23). Catalysed by dUTP diphosphatase: I302_104445 (30207548).
Step 4: dUMP => dTMP. dUMP + 5,10-Methylenetetrahydrofolate <=> Dihydrofolate + dTMP (R02101, EC 2.1.1.45). Catalysed by thymidylate synthase: I302_100303 (30208074).
Step 5: dTMP => dTDP. ATP + dTMP <=> ADP + dTDP (R02094, EC 2.7.4.9). Catalysed by dTMP kinase: I302_104221 (30207329).
Step 6: dTDP <=> dTTP. ATP + dTDP <=> ADP + dTTP (R02093, EC 2.7.4.6). Catalysed by nucleoside-diphosphate kinase: I302_100480, I302_109088.

Pyrimidine ribonucleotide biosynthesis, UMP => UDP/UTP,CDP/CTP (module M00052, complete in this genome)
Step 1: UMP <=> UDP. ATP + UMP <=> ADP + UDP (R00158, EC 2.7.4.14). Catalysed by UMP-CMP kinase: I302_101424 (30204506).
Step 2: UDP <=> UTP. ATP + UDP <=> ADP + UTP (R00156, EC 2.7.4.6). Catalysed by nucleoside-diphosphate kinase: I302_100480, I302_109088.
Step 3: UTP => CTP. ATP + UTP + Ammonia <=> ADP + Orthophosphate + CTP (R00571, EC 6.3.4.2). Catalysed by CTP synthase: I302_102479 (30205568). Alternatively: ATP + UTP + L-Glutamine + H2O <=> ADP + Orthophosphate + CTP + L-Glutamate (R00573, EC 6.3.4.2). Catalysed by CTP synthase: I302_102479.
Step 4: CTP <=> CDP. ATP + CDP <=> ADP + CTP (R00570, EC 2.7.4.6). Catalysed by nucleoside-diphosphate kinase: I302_100480, I302_109088.

Deoxyribonucleotide biosynthesis, ADP/GDP/CDP/UDP => dATP/dGTP/dCTP/dUTP (module M00053, complete in this genome)
Step 1: ADP => dADP. dADP + Thioredoxin disulfide + H2O <=> Thioredoxin + ADP (R02017, EC 1.17.4.1). Catalysed by ribonucleoside-diphosphate reductase subunit M1: I302_107639; ribonucleoside-diphosphate reductase subunit M2: I302_103517, I302_108591.
Step 2: dADP => dATP. ATP + dADP <=> ADP + dATP (R01137, EC 2.7.4.6). Catalysed by nucleoside-diphosphate kinase: I302_100480, I302_109088.
Step 3: New starting compound: GDP => dGDP. dGDP + Thioredoxin disulfide + H2O <=> GDP + Thioredoxin (R02019, EC 1.17.4.1). Catalysed by ribonucleoside-diphosphate reductase subunit M1: I302_107639; ribonucleoside-diphosphate reductase subunit M2: I302_103517, I302_108591.
Step 4: dGDP => dGTP. ATP + dGDP <=> ADP + dGTP (R01857, EC 2.7.4.6). Catalysed by nucleoside-diphosphate kinase: I302_100480, I302_109088.
Step 5: New starting compound: CDP => dCDP. dCDP + Thioredoxin disulfide + H2O <=> Thioredoxin + CDP (R02024, EC 1.17.4.1). Catalysed by ribonucleoside-diphosphate reductase subunit M1: I302_107639; ribonucleoside-diphosphate reductase subunit M2: I302_103517, I302_108591.
Step 6: dCDP <=> dCTP. ATP + dCDP <=> ADP + dCTP (R02326, EC 2.7.4.6). Catalysed by nucleoside-diphosphate kinase: I302_100480, I302_109088.
Step 7: New starting compound: UDP => dUDP. Reaction R02018 (I302_107639, I302_103517, I302_108591), as in step 1 of module M00938.
Step 8: dUDP <=> dUTP. Reaction R02331 (I302_100480, I302_109088), as in step 2 of module M00938.

Further reactions
  5,6-Dihydrouracil <=> 3-Ureidopropionate. 5,6-Dihydrouracil + H2O <=> 3-Ureidopropionate (R02269, EC 3.5.2.2). Catalysed by dihydropyrimidinase: I302_105596 (30209114).
  (R)-5,6-Dihydrothymine <=> (R)-3-Ureidoisobutyrate. (R)-5,6-Dihydrothymine + H2O <=> (R)-3-Ureidoisobutyrate (R03055, EC 3.5.2.2). Catalysed by dihydropyrimidinase: I302_105596.
  3-Oxopropanoate => 3-Hydroxypropanoate. 3-Hydroxypropanoate + NADP+ <=> 3-Oxopropanoate + NADPH + H+ (R09289, EC 1.1.1.-). Catalysed by 3-hydroxy acid dehydrogenase / malonic semialdehyde reductase: I302_100027 (30207798), I302_105303 (30212990).
  Uracil => UMP. UMP + Diphosphate <=> Uracil + 5-Phospho-alpha-D-ribose 1-diphosphate (R00966, EC 2.4.2.9). Catalysed by uracil phosphoribosyltransferase: I302_108839 (30212377), I302_108855 (30212392).
  UMP => Uridine. UMP + H2O <=> Uridine + Orthophosphate (R00963, EC 3.1.3.5). Catalysed by 5'-nucleotidase: I302_101071 (30208846).
  Uridine => UMP. ATP + Uridine <=> ADP + UMP (R00964, EC 2.7.1.48). Catalysed by uridine kinase: I302_107361 (30211300).
  Uracil <=> Pseudouridine 5'-phosphate. Uracil + D-Ribose 5-phosphate <=> Pseudouridine 5'-phosphate + H2O (R01055, EC 4.2.1.70). Catalysed by pseudouridylate synthase / pseudouridine kinase: I302_101884 (30204962).
  Uridine => UMP. UTP + Uridine <=> UDP + UMP (R00967). Catalysed by uridine kinase: I302_107361.
  Uridine => UMP. GTP + Uridine <=> GDP + UMP (R00968, EC 2.7.1.48). Catalysed by uridine kinase: I302_107361.
  Uridine => UMP. ITP + Uridine <=> IDP + UMP (R00970). Catalysed by uridine kinase: I302_107361.
  Uridine => UMP. dGTP + Uridine <=> dGDP + UMP (R01880). Catalysed by uridine kinase: I302_107361.
  Uridine => UMP. dTTP + Uridine <=> dTDP + UMP (R02097). Catalysed by uridine kinase: I302_107361.
  Uridine => UMP. dCTP + Uridine <=> dCDP + UMP (R02327). Catalysed by uridine kinase: I302_107361.
  Uridine => UMP. dUTP + Uridine <=> dUDP + UMP (R02332). Catalysed by uridine kinase: I302_107361.
  UDP => UMP. UDP + H2O <=> UMP + Orthophosphate (R00155, EC 3.6.1.5). Catalysed by Golgi apyrase: I302_101451 (30204533).
  dUMP => dUDP. ATP + dUMP <=> ADP + dUDP (R02098, EC 2.7.4.9). Catalysed by dTMP kinase: I302_104221.
  dUMP => Deoxyuridine. dUMP + H2O <=> Deoxyuridine + Orthophosphate (R02102, EC 3.1.3.5, 3.1.3.89). Catalysed by 5'-nucleotidase: I302_101071; 5'-deoxynucleotidase: I302_100853 (30208625).
  dTMP => Thymidine. dTMP + H2O <=> Thymidine + Orthophosphate (R01569, EC 3.1.3.5, 3.1.3.89). Catalysed by 5'-nucleotidase: I302_101071; 5'-deoxynucleotidase: I302_100853.
  dTDP => dTMP. dTDP + H2O <=> dTMP + Orthophosphate (R02092, EC 3.6.1.5). Catalysed by Golgi apyrase: I302_101451.
  dTTP => dTDP. dTTP + H2O <=> dTDP + Orthophosphate (R02095, EC 3.6.1.5). Catalysed by Golgi apyrase: I302_101451.
  UTP => UDP. UTP + H2O <=> UDP + Orthophosphate (R00159, EC 3.6.1.5). Catalysed by Golgi apyrase: I302_101451.
  Cytidine => CMP. ATP + Cytidine <=> ADP + CMP (R00513, EC 2.7.1.48). Catalysed by uridine kinase: I302_107361.
  CMP => Cytidine. CMP + H2O <=> Cytidine + Orthophosphate (R00511, EC 3.1.3.5). Catalysed by 5'-nucleotidase: I302_101071.
  Cytidine => CMP. UTP + Cytidine <=> UDP + CMP (R00516). Catalysed by uridine kinase: I302_107361.
  CMP <=> CDP. ATP + CMP <=> ADP + CDP (R00512, EC 2.7.4.14). Catalysed by UMP-CMP kinase: I302_101424.
  CDP => CMP. CDP + H2O <=> CMP + Orthophosphate (R00514, EC 3.6.1.5). Catalysed by Golgi apyrase: I302_101451.
  dCMP => dUMP. dCMP + H2O <=> dUMP + Ammonia (R01663, EC 3.5.4.12). Catalysed by dCMP deaminase: I302_105364 (30213047).
  dCMP => Deoxycytidine. dCMP + H2O <=> Deoxycytidine + Orthophosphate (R01664, EC 3.1.3.5, 3.1.3.89). Catalysed by 5'-nucleotidase: I302_101071; 5'-deoxynucleotidase: I302_100853.
  dCMP <=> dCDP. ATP + dCMP <=> ADP + dCDP (R01665, EC 2.7.4.14). Catalysed by UMP-CMP kinase: I302_101424.
  2'-Deoxy-5-hydroxymethylcytidine-5'-diphosphate => 2'-Deoxy-5-hydroxymethylcytidine-5'-triphosphate. 2'-Deoxy-5-hydroxymethylcytidine-5'-diphosphate + ATP <=> 2'-Deoxy-5-hydroxymethylcytidine-5'-triphosphate + ADP (R00139, EC 2.7.4.6). Catalysed by nucleoside-diphosphate kinase: I302_100480, I302_109088.
  Deoxycytidine => Deoxyuridine. Deoxycytidine + H2O <=> Deoxyuridine + Ammonia (R02485, EC 3.5.4.5). Catalysed by cytidine deaminase: I302_104267 (30207374).
  Cytidine => CMP. GTP + Cytidine <=> GDP + CMP (R00517, EC 2.7.1.48). Catalysed by uridine kinase: I302_107361.
  Cytidine => CMP. dATP + Cytidine <=> dADP + CMP (R01548). Catalysed by uridine kinase: I302_107361.
  Cytidine => Uridine. Cytidine + H2O <=> Uridine + Ammonia (R01878, EC 3.5.4.5). Catalysed by cytidine deaminase: I302_104267.
  Cytidine => CMP. dGTP + Cytidine <=> dGDP + CMP (R02091). Catalysed by uridine kinase: I302_107361.
  Cytidine => CMP. dCTP + Cytidine <=> dCDP + CMP (R02371). Catalysed by uridine kinase: I302_107361.
  Cytidine => CMP. dUTP + Cytidine <=> dUDP + CMP (R02372). Catalysed by uridine kinase: I302_107361.
  CTP => CDP. CTP + H2O <=> CDP + Orthophosphate (R00569, EC 3.6.1.5). Catalysed by Golgi apyrase: I302_101451.
  Pseudouridine => Pseudouridine 5'-phosphate. ATP + Pseudouridine <=> ADP + Pseudouridine 5'-phosphate (R03315, EC 2.7.1.83). Catalysed by pseudouridylate synthase / pseudouridine kinase: I302_101884.

Modules complete in this genome
  De novo pyrimidine biosynthesis, glutamine (+ PRPP) => UMP (M00051)
  Pyrimidine ribonucleotide biosynthesis, UMP => UDP/UTP,CDP/CTP (M00052)
  Deoxyribonucleotide biosynthesis, ADP/GDP/CDP/UDP => dATP/dGTP/dCTP/dUTP (M00053)
  Pyrimidine deoxyribonucleotide biosynthesis, UDP => dTTP (M00938)
